Protein lipoylation via exogenous pathway in Alkaliphilus serpentinus

Class: Protein modification. Proteins placed by automatic annotation (unreviewed entries).

Sub-pathway: protein N(6)-(lipoyl)lysine from lipoate
Step 1 of 2: lipoate--protein ligase (EC 6.3.1.20). Genes: F8153_13980 (A0A833HLP8)
  L-lysyl-[lipoyl-carrier protein] + (R)-lipoate + ATP = N(6)-[(R)-lipoyl]-L-lysyl-[lipoyl-carrier protein] + AMP + diphosphate + H(+) [RHEA:49288]
